Organism: Nonomuraea rhodomycinica. Proteins placed by automatic annotation (unreviewed entries).

Sub-pathway: NH(3) and pyruvate from L-alanine
Step 1 of 1: alanine dehydrogenase (EC 1.4.1.1). Genes: ald (HT134_08310, A0A7Y6ILU2), ald (HT134_13710, A0A7Y6IN29)
  L-alanine + NAD(+) + H2O = pyruvate + NH4(+) + NADH + H(+) [RHEA:18405]

Pathway: L-alanine degradation via dehydrogenase pathway (amino-acid degradation) in Nonomuraea rhodomycinica.
